# Folate biosynthesis - Streptomyces cyaneogriseus
KEGG pathway scw00790
Organism: Streptomyces cyaneogriseus (Prokaryotes > Bacteria > Actinomycetota > Streptomyces)
Projected from a reference pathway through KEGG orthologs, so not all of it need apply to this organism.
Class: Metabolism > Metabolism of cofactors and vitamins

## Tetrahydrofolate biosynthesis, GTP => THF (module M00126, partly present)
1) GTP => Formamidopyrimidine nucleoside triphosphate. GTP + H2O <=> Formamidopyrimidine nucleoside triphosphate (R00428, EC 3.5.4.16). Catalysed by GTP cyclohydrolase IA: TU94_14920.
2) Formamidopyrimidine nucleoside triphosphate => 2,5-Diaminopyrimidine nucleoside triphosphate. Formamidopyrimidine nucleoside triphosphate + H2O <=> 2,5-Diaminopyrimidine nucleoside triphosphate + Formate (R05046, EC 3.5.4.16). Catalysed by GTP cyclohydrolase IA: TU94_14920.
3) 2,5-Diaminopyrimidine nucleoside triphosphate <=> 2,5-Diamino-6-(5'-triphosphoryl-3',4'-trihydroxy-2'-oxopentyl)-amino-4-oxopyrimidine (R05048, EC 3.5.4.16). Catalysed by GTP cyclohydrolase IA: TU94_14920.
4) 2,5-Diamino-6-(5'-triphosphoryl-3',4'-trihydroxy-2'-oxopentyl)-amino-4-oxopyrimidine => 7,8-Dihydroneopterin 3'-triphosphate. 7,8-Dihydroneopterin 3'-triphosphate + H2O <=> 2,5-Diamino-6-(5'-triphosphoryl-3',4'-trihydroxy-2'-oxopentyl)-amino-4-oxopyrimidine (R04639, EC 3.5.4.16). Catalysed by GTP cyclohydrolase IA: TU94_14920.
5) 7,8-Dihydroneopterin 3'-triphosphate => Dihydroneopterin phosphate. Reaction R04638. No gene is listed for this step.
6) Dihydroneopterin phosphate => 7,8-Dihydroneopterin. Reaction R04621. No gene is listed for this step.
  Alternative to steps 5-6: 7,8-Dihydroneopterin 3'-triphosphate => 7,8-Dihydroneopterin. 7,8-Dihydroneopterin 3'-triphosphate + 3 H2O <=> 7,8-Dihydroneopterin + 3 Orthophosphate (R04620, EC 3.1.3.1). Catalysed by alkaline phosphatase D: TU94_08920, TU94_05185, TU94_31045, TU94_09895.
7) 7,8-Dihydroneopterin => 6-(Hydroxymethyl)-7,8-dihydropterin. 7,8-Dihydroneopterin <=> Glycolaldehyde + 6-(Hydroxymethyl)-7,8-dihydropterin (R03504, EC 4.1.2.25). Catalysed by 7,8-dihydroneopterin aldolase/epimerase/oxygenase: TU94_14905.
8) 6-(Hydroxymethyl)-7,8-dihydropterin => 6-Hydroxymethyl-7,8-dihydropterin diphosphate. ATP + 6-(Hydroxymethyl)-7,8-dihydropterin <=> AMP + 6-Hydroxymethyl-7,8-dihydropterin diphosphate (R03503, EC 2.7.6.3). Catalysed by 2-amino-4-hydroxy-6-hydroxymethyldihydropteridine diphosphokinase: TU94_14910.
9) From the product of step 7: 6-(Hydroxymethyl)-7,8-dihydropterin => Dihydropteroate. 6-(Hydroxymethyl)-7,8-dihydropterin + 4-Aminobenzoate <=> Dihydropteroate + H2O (R03066, EC 2.5.1.15). Catalysed by dihydropteroate synthase: TU94_14895, TU94_21340.
10) From the product of step 8: 6-Hydroxymethyl-7,8-dihydropterin diphosphate => Dihydropteroate. 6-Hydroxymethyl-7,8-dihydropterin diphosphate + 4-Aminobenzoate <=> Diphosphate + Dihydropteroate (R03067, EC 2.5.1.15). Catalysed by dihydropteroate synthase: TU94_14895, TU94_21340.
11) Dihydropteroate => Dihydrofolate. ATP + Dihydropteroate + L-Glutamate <=> ADP + Orthophosphate + Dihydrofolate (R02237, EC 6.3.2.12, 6.3.2.17). Catalysed by dihydrofolate synthase / folylpolyglutamate synthase: TU94_11305.
12) Dihydrofolate <=> Tetrahydrofolate. Reaction R00936 or R00939. No gene is listed for this step.

## Further reactions
  GTP => 2,5-Diamino-6-(5-phospho-D-ribosylamino)pyrimidin-4(3H)-one. GTP + 4 H2O <=> Formate + 2,5-Diamino-6-(5-phospho-D-ribosylamino)pyrimidin-4(3H)-one + 2 Orthophosphate (R00425, EC 3.5.4.25). Catalysed by 3,4-dihydroxy 2-butanone 4-phosphate synthase / GTP cyclohydrolase II: TU94_05955.
  (8S)-3',8-Cyclo-7,8-dihydroguanosine 5'-triphosphate => Precursor Z. (8S)-3',8-Cyclo-7,8-dihydroguanosine 5'-triphosphate + H2O <=> Precursor Z + Diphosphate (R11372, EC 4.6.1.17). Catalysed by cyclic pyranopterin monophosphate synthase: TU94_13960.
  Precursor Z => Molybdopterin. Precursor Z + 2 Thiocarboxy-[sulfur-carrier protein] <=> Molybdopterin + 2 Sulfur-carrier protein (R09395, EC 2.8.1.12). Catalysed by molybdopterin synthase catalytic subunit: TU94_21640.
  Adenylated molybdopterin => Molybdoenzyme molybdenum cofactor. Adenylated molybdopterin + Molybdate <=> Molybdoenzyme molybdenum cofactor + AMP + H2O (R09735, EC 2.10.1.1). Catalysed by molybdopterin molybdotransferase: TU94_16235, TU94_13965.
  7,8-Dihydroneopterin => 7,8-Dihydroxanthopterin. 7,8-Dihydroneopterin + Oxygen <=> 7,8-Dihydroxanthopterin + Formate + Glycolaldehyde (R11037, EC 1.13.11.81). Catalysed by 7,8-dihydroneopterin aldolase/epimerase/oxygenase: TU94_14905.
  7,8-Dihydroneopterin <=> 7,8-Dihydromonapterin (R11073, EC 5.1.99.8). Catalysed by 7,8-dihydroneopterin aldolase/epimerase/oxygenase: TU94_14905.
  Tetrahydrofolate <=> THF-L-glutamate. ATP + Tetrahydrofolate + L-Glutamate <=> ADP + Orthophosphate + THF-L-glutamate (R00942, EC 6.3.2.17). Catalysed by dihydrofolate synthase / folylpolyglutamate synthase: TU94_11305.
  4a-Hydroxytetrahydrobiopterin => Dihydrobiopterin. 4a-Hydroxytetrahydrobiopterin <=> Dihydrobiopterin + H2O (R04734, EC 4.2.1.96). Catalysed by 4a-hydroxytetrahydrobiopterin dehydratase: TU94_27775.
  Chorismate => 4-Amino-4-deoxychorismate. Chorismate + L-Glutamine <=> 4-Amino-4-deoxychorismate + L-Glutamate (R01716, EC 2.6.1.85). Catalysed by para-aminobenzoate synthetase component II: TU94_16385; para-aminobenzoate synthetase component I: TU94_06415.
  THF-polyglutamate <=> THF-polyglutamate. ATP + THF-polyglutamate(n) + L-Glutamate <=> ADP + Orthophosphate + THF-polyglutamate(n+1) (R04241, EC 6.3.2.17). Catalysed by dihydrofolate synthase / folylpolyglutamate synthase: TU94_11305.
